Organism: Salipiger abyssi. Proteins placed by automatic annotation (unreviewed entries).

Sub-pathway: (R)-pantoate from 3-methyl-2-oxobutanoate
Step 1 of 2: 3-methyl-2-oxobutanoate hydroxymethyltransferase (EC 2.1.2.11). Genes: panB (Ga0080574_TMP2840, A0A1P8UUU9)
  (6R)-5,10-methylene-5,6,7,8-tetrahydrofolate + 3-methyl-2-oxobutanoate + H2O = 2-dehydropantoate + (6S)-5,6,7,8-tetrahydrofolate [RHEA:11824]
Step 2 of 2: 2-dehydropantoate 2-reductase (EC 1.1.1.169). Genes: Ga0080574_TMP992 (A0A1P8UPK0), Ga0080574_TMP2208 (A0A1P8UT23), Ga0080574_TMP4526 (A0A1P8UZM9)
  (R)-pantoate + NADP(+) = 2-dehydropantoate + NADPH + H(+) [RHEA:16233]

Sub-pathway: (R)-pantothenate from (R)-pantoate and beta-alanine
Step 1 of 1: pantoate--beta-alanine ligase (AMP-forming) (EC 6.3.2.1). Genes: panC (Ga0080574_TMP2841, A0A1P8UUV7)
  (R)-pantoate + beta-alanine + ATP = (R)-pantothenate + AMP + diphosphate + H(+) [RHEA:10912]

Pathway: (R)-pantothenate biosynthesis (cofactor biosynthesis) in Salipiger abyssi.
